Pyridoxal 5'-phosphate salvage in Cyanoderma ruficeps

Class: Cofactor metabolism. Proteins placed by automatic annotation (unreviewed entries).

Sub-pathway: pyridoxal 5'-phosphate from pyridoxal
Step 1 of 1: pyridoxal kinase (EC 2.7.1.35). Genes: ENSCRFG00000006998.1 (A0A8C3QNG6)
  pyridoxal + ATP = pyridoxal 5'-phosphate + ADP + H(+) [RHEA:10224]
  pyridoxine + ATP = pyridoxine 5'-phosphate + ADP + H(+) [RHEA:25108]
  pyridoxamine + ATP = pyridoxamine 5'-phosphate + ADP + H(+) [RHEA:25104]

Not placed at a step:
Other members. Genes: ENSCRFG00000006379.1 (A0A8C3X8R4)
